# Ligilactobacillus murinus CR141

Carbohydrate-active enzymes of this genome, by CAZy family (locus or protein name [GenBank protein]).
Taxonomy ID: 1622
Lineage: cellular organisms; Bacteria; Bacillati; Bacillota; Bacilli; Lactobacillales; Lactobacillaceae; Ligilactobacillus
Glycoside Hydrolases (GH) in 28 proteins; GlycosylTransferases (GT) in 30 proteins; Carbohydrate Esterases (CE) in 3 proteins; Carbohydrate-Binding Modules (CBM) in 10 proteins

GH1
  CPQ89_00150 [AWZ39549.1]
  CPQ89_03890 [AWZ40244.1]
  CPQ89_02175 [AWZ39928.1]
  CPQ89_04275 [AWZ40304.1]
  CPQ89_02325 [AWZ39957.1]
GH2
  CPQ89_05790 [AWZ40548.1]
GH4
  CPQ89_02050 [AWZ39904.1]
GH13
  CPQ89_10810 [AWZ41472.1]
  CPQ89_04120 (TreC) [AWZ40274.1]
  CPQ89_10785 (GtfA) [AWZ41467.1]
  CPQ89_05255 [AWZ40468.1]
  CPQ89_01630 [AWZ39826.1]
GH16+CBM40+GH33
  CPQ89_03070 [AWZ40093.1]
GH25
  CPQ89_03460 [AWZ40161.1]
  CPQ89_09665 [AWZ41583.1]
GH25+CBM50+CBM50
  CPQ89_09615 [AWZ41262.1]
GH32
  CPQ89_01680 [AWZ39836.1]
  CPQ89_01315 [AWZ39765.1]
GH35
  CPQ89_04225 [AWZ40294.1]
GH36
  CPQ89_05820 [AWZ40554.1]
GH65
  CPQ89_01880 [AWZ39872.1]
GH73
  CPQ89_10470 [AWZ41408.1]
GH73+CBM50+CBM50+CBM50+CBM50+CBM50+CBM50+CBM50
  CPQ89_05660 [AWZ40523.1]
GHnc
  CPQ89_09675 [AWZ41584.1]
GT2
  CPQ89_03345 [AWZ40141.1]
  CPQ89_03270 [AWZ40126.1]
  CPQ89_03265 [AWZ41550.1]
  CPQ89_08415 [AWZ41039.1]
  CPQ89_03275 [AWZ40127.1]
  CPQ89_03335 [AWZ40139.1]
  CPQ89_03205 [AWZ40116.1]
GT4
  CPQ89_02415 (GtfA) [AWZ39974.1]
  CPQ89_05025 [AWZ40441.1]
  CPQ89_03250 [AWZ40124.1]
  CPQ89_05020 [AWZ40440.1]
GT5
  CPQ89_05245 [AWZ40466.1]
GT8
  CPQ89_02410 (GtfB) [AWZ39973.1]
GT14
  CPQ89_03245 [AWZ40123.1]
GT26
  CPQ89_04510 [AWZ40340.1]
GT28
  CPQ89_06610 (MurG) [AWZ40695.1]
GT32
  CPQ89_08420 [AWZ41040.1]
GT35
  CPQ89_05250 [AWZ40467.1]
GT51
  CPQ89_09290 [AWZ41201.1]
  CPQ89_07785 [AWZ41571.1]
GT111
  CPQ89_03325 [AWZ40137.1]
  CPQ89_03255 [AWZ40125.1]
GT113
  CPQ89_03140 [AWZ40104.1]
  CPQ89_08425 [AWZ41041.1]
  CPQ89_03235 [AWZ40121.1]
GT119
  CPQ89_06750 [AWZ40721.1]
  CPQ89_06320 [AWZ40637.1]
GT125
  CPQ89_03220 [AWZ40118.1]
  CPQ89_03240 [AWZ40122.1]
GTnc
  CPQ89_03330 [AWZ40138.1]
CE7
  CPQ89_03685 [AWZ40204.1]
CE9
  CPQ89_04490 (NagA) [AWZ40336.1]
  CPQ89_04255 (NagA) [AWZ40300.1]
CBM34+GH13
  CPQ89_01625 [AWZ39825.1]
  CPQ89_01615 [AWZ39823.1]
CBM48+GH13
  CPQ89_05230 [AWZ40464.1]
CBM50
  CPQ89_04925 [AWZ40421.1]
  CPQ89_04740 [AWZ40384.1]
  CPQ89_04880 [AWZ40412.1]
CBM50+CBM50+CBM50
  CPQ89_01610 [AWZ39822.1]